FAD biosynthesis in Candidatus Termititenax aidoneus

Class: Cofactor biosynthesis. Proteins placed by automatic annotation (unreviewed entries).

Sub-pathway: FAD from FMN
Step 1 of 1: FAD synthase (EC 2.7.7.2); riboflavin kinase (EC 2.7.1.26). Genes: ftsK (NO1_2007, A0A388TDB1)
  FMN + ATP + H(+) = FAD + diphosphate [RHEA:17237]
  riboflavin + ATP = FMN + ADP + H(+) [RHEA:14357]
